Protein lipoylation via endogenous pathway in Chitinophaga barathri

Class: Protein modification. Proteins placed by automatic annotation (unreviewed entries).

Sub-pathway: protein N(6)-(lipoyl)lysine from octanoyl-[acyl-carrier-protein]
Step 1 of 2: lipoyl(octanoyl) transferase (EC 2.3.1.181). Genes: lipB (EG028_13310, A0A3N4MGY4)
  octanoyl-[ACP] + L-lysyl-[protein] = N(6)-octanoyl-L-lysyl-[protein] + holo-[ACP] + H(+) [RHEA:17665]
Step 2 of 2: lipoyl synthase (EC 2.8.1.8). Genes: lipA (EG028_04180, A0A3N4N422)
  [[Fe-S] cluster scaffold protein carrying a second [4Fe-4S](2+) cluster] + N(6)-octanoyl-L-lysyl-[protein] + 2 oxidized [2Fe-2S]-[ferredoxin] + 2 S-adenosyl-L-methionine + 4 H(+) = [[Fe-S] cluster scaffold protein] + N(6)-[(R)-dihydrolipoyl]-L-lysyl-[protein] + 4 Fe(3+) + 2 hydrogen sulfide + 2 5'-deoxyadenosine + 2 L-methionine + 2 reduced [2Fe-2S]-[ferredoxin] [RHEA:16585]
